TRNA-queuosine biosynthesis in Tissierella creatinophila DSM 6911

Class: tRNA modification. Proteins placed by automatic annotation (unreviewed entries).

Member: preQ1 synthase (EC 1.7.1.13). Genes: queF (TICRE_08350, A0A1U7M725)
  7-aminomethyl-7-carbaguanine + 2 NADP(+) = 7-cyano-7-carbaguanine + 2 NADPH + 3 H(+) [RHEA:13409]
Member: tRNA-guanosine(34) preQ1 transglycosylase (EC 2.4.2.29). Genes: tgt (TICRE_22680, A0A1U7M393)
  7-aminomethyl-7-carbaguanine + guanosine(34) in tRNA = 7-aminomethyl-7-carbaguanosine(34) in tRNA + guanine [RHEA:24104]
Member: S-adenosylmethionine:tRNA ribosyltransferase-isomerase (EC 2.4.99.17). Genes: queA (TICRE_22670, A0A1U7M2X8)
  7-aminomethyl-7-carbaguanosine(34) in tRNA + S-adenosyl-L-methionine = epoxyqueuosine(34) in tRNA + adenine + L-methionine + 2 H(+) [RHEA:32155]
